Organism: Sporanaerobacter acetigenes DSM 13106. Proteins placed by automatic annotation (unreviewed entries).

Other members. Genes: lspA (SAMN02745180_01857, A0A1M5XWP4)

Pathway: lipoprotein biosynthesis (signal peptide cleavage) (protein modification) in Sporanaerobacter acetigenes DSM 13106.
